Organism: Desulfocapsa sulfexigens DSM 10523, genome GCF_000341395.1 (Thermodesulfobacteriota); 6 of 8 orthologous groups of one pathway present.

- UbiE, Ubiquinone/menaquinone biosynthesis C-methylase UbiE/MenG (COG2226): UWK_RS01145 (WP_015402510.1, 220 aa), UWK_RS02235 (WP_015402721.1, 280 aa), UWK_RS02350 (WP_015402743.1, 310 aa), UWK_RS04655 (WP_015403195.1, 406 aa), UWK_RS05265 (WP_015403320.1, 190 aa), UWK_RS05640 (WP_015403392.1, 1045 aa), UWK_RS05980 (WP_015403462.1, 303 aa), UWK_RS07255 (WP_015403711.1, 265 aa), UWK_RS10725 (WP_015404387.1, 242 aa), UWK_RS11545 (WP_015404552.1, 271 aa), UWK_RS12090 (WP_015404661.1, 228 aa), UWK_RS16160 (WP_015405468.1, 265 aa), UWK_RS17045 (WP_015405636.1, 206 aa), UWK_RS17580 (WP_015405743.1, 227 aa)
- BioF, 7-keto-8-aminopelargonate synthetase (COG0156; EC 2.3.1.47): UWK_RS10005 (WP_015404252.1, 413 aa), UWK_RS16885 (WP_015405604.1, 394 aa)
- BioA, Adenosylmethionine-8-amino-7-oxononanoate aminotransferase (COG0161; EC 2.6.1.62): UWK_RS16890 (WP_015405605.1, 429 aa)
- BioD, Dethiobiotin synthetase (COG0132; EC 6.3.3.3): UWK_RS16870 (WP_015405601.1, 229 aa)
- BioB, Biotin synthase (COG0502; EC 2.8.1.6): UWK_RS16895 (WP_015405606.1, 321 aa)
- BirA2, Biotin-protein ligase (COG0340; EC 6.3.4.15): UWK_RS02220 (WP_015402718.1, 309 aa), UWK_RS08130 (WP_015403885.1, 254 aa)
Not found in this genome: CypX (COG2124), BioW (COG1424)

Pathway or system: Biotin biosynthesis.
